Protoheme biosynthesis in Coprinellus micaceus

Class: Porphyrin-containing compound metabolism. Proteins placed by automatic annotation (unreviewed entries).

Sub-pathway: protoheme from protoporphyrin-IX
Step 1 of 1: protoporphyrin ferrochelatase (EC 4.98.1.1). Genes: FA13DRAFT_1621309 (A0A4Y7TW12)
  heme b + 2 H(+) = protoporphyrin IX + Fe(2+) [RHEA:22584]
